Pentose phosphate pathway in Gossypium australe

Class: Carbohydrate degradation. Proteins placed by automatic annotation (unreviewed entries).

Sub-pathway: D-ribose 5-phosphate from D-ribulose 5-phosphate (non-oxidative stage)
Step 1 of 1: ribose-5-phosphate isomerase (EC 5.3.1.6). Genes: rpiA (EPI10_029665, A0A5B6V2A9), rpiA (EPI10_014512, A0A5B6VHC3), EPI10_011791 (A0A5B6W7U6)
  aldehydo-D-ribose 5-phosphate = D-ribulose 5-phosphate [RHEA:14657]

Sub-pathway: D-glyceraldehyde 3-phosphate and beta-D-fructose 6-phosphate from D-ribose 5-phosphate and D-xylulose 5-phosphate (non-oxidative stage)
Step 2 of 3: transaldolase (EC 2.2.1.2). Genes: EPI10_008021 (A0A5B6V3S0)
  D-sedoheptulose 7-phosphate + D-glyceraldehyde 3-phosphate = D-erythrose 4-phosphate + beta-D-fructose 6-phosphate [RHEA:17053]

Sub-pathway: D-ribulose 5-phosphate from D-glucose 6-phosphate (oxidative stage)
Step 1 of 3: glucose-6-phosphate dehydrogenase (NADP(+)) (EC 1.1.1.49); glucose-6-phosphate dehydrogenase [NAD(P)(+)] (EC 1.1.1.363). Genes: gsdA (EPI10_018872, A0A5B6UDK4), gsdA (EPI10_013927, A0A5B6USL0), EPI10_025014 (A0A5B6W081), EPI10_005048 (A0A5B6WPU3)
  D-glucose 6-phosphate + NADP(+) = 6-phospho-D-glucono-1,5-lactone + NADPH + H(+) [RHEA:15841]
Step 2 of 3: 6-phosphogluconolactonase (EC 3.1.1.31). Genes: EPI10_026680 (A0A5B6UT51), EPI10_005931 (A0A5B6WPQ7)
  6-phospho-D-glucono-1,5-lactone + H2O = 6-phospho-D-gluconate + H(+) [RHEA:12556]
Step 3 of 3: phosphogluconate dehydrogenase (NADP(+)-dependent, decarboxylating) (EC 1.1.1.44). Genes: pgdC (EPI10_014097, A0A5B6UT89), pgdP (EPI10_026813, A0A5B6UZD4)
  6-phospho-D-gluconate + NADP(+) = D-ribulose 5-phosphate + CO2 + NADPH [RHEA:10116]

Not placed at a step:
Other members. Genes: EPI10_003243 (A0A5B6UEI7), EPI10_008021 (A0A5B6V3R1)
